Organism: Amborella trichopoda
Source: AmborellaCyc enzyme list, placed on PMN pathways by enzyme name (computationally predicted pathway/genome database)

Steps:
1. ternatin C5 + 1-O-coumaroyl-β-D-glucose => ternatin C3 + D-glucopyranose (EC 2.3.1.-)
   enzyme: delphinidin 3-(6\"-malonyl)glucoside-3',5'-diglucoside 6\"'-p-coumaroyltransferase, encoded by V1.0_SCAFFOLD00089.82

Genes (1): V1.0_SCAFFOLD00089.82

Pathway name: ternatin C3 biosynthesis

Identifier: PWY-7280
Pathway class: Anthocyanin Biosynthesis
Linked pathways: ternatin C5 -> ternatin C5 biosynthesis
Expected taxonomic range: Magnoliopsida
Expected taxonomic range: Magnoliopsida
References: PMID 12482461, 14568080, 8991946, 9834153, 20054474

Summary (from the reference record of this pathway):
Ternatins are a group of 15 polyacetylated delphinidin glucosides that confer blue color to the petals of butterfly pea (Clitoria ternatea). The general structure of ternatins consists of malonylated delphinidin 3,3',5'-triglucosides having 3',5'-side chains with alternating D-glucose and p-coumaric acid units of varying lengths [PMID 8991946] [PMID 12482461]. Ternatins are categorized into three major groups, the A, B and D series that are characterized by either two D-glucose attached to the 3' and 5' position of the B-ring (A-series), a D-glucose and an acylated (p-coumaric acid) glucose chain (B-series) or two acylated glucose units (D-series) affixed to this position [PMID 9834153]. The variation of flower color depends on the chemical composition of the involved anthocyanins [PMID 20054474]. The blue flower color of butterfly-pea changes to other hues, such as mauve and white because of the lack of ternatins that contain acylated glucose units and an overall decreased content of anthocyanins [PMID 14568080]. The simplest ternatin is ternatin C5 (see ternatin C5 biosynthesis), which is the starting point for the formation of more complex ternatins, such as ternatin C3 (this pathway) and the most complex ternatin A1 and its intermediates. Ternatin C3 is an intermediate towards the formation of ternatin A1 which is formed through a series of acylation and glucosylation steps, however, the actual sequence and corresponding enzymes of this pathway remain to be characterized. The enzyme catalyzing the acylation of ternatin C5 to form ternatin C3 has been purified and cloned from petals of Clitoria ternatea and shown to belong to the class of serine carboxypeptide like acyltransferases utilizing 1-O-(4-coumaroyl)-β-D-glucose as acyl donor.
